Organism: Otus sunia. Proteins placed by automatic annotation (unreviewed entries).

Member: heparosan-N-sulfate-glucuronate 5-epimerase (EC 5.1.3.17). Genes: ENSOSUG00000001723.1 (A0A8C8AA28)
  [heparosan-N-sulfate](n) = [heparan-N-sulfate](n) [RHEA:20197]
Member: [heparan sulfate]-glucosamine N-sulfotransferase (EC 2.8.2.8). Genes: ENSOSUG00000002108.1 (A0A8C8AHB2)
  alpha-D-glucosaminyl-[heparan sulfate](n) + 3'-phosphoadenylyl sulfate = N-sulfo-alpha-D-glucosaminyl-[heparan sulfate](n) + adenosine 3',5'-bisphosphate + 2 H(+) [RHEA:21980]
Other members. Genes: ENSOSUG00000012265.1 (A0A8C8BDD0), ENSOSUG00000004232.1 (A0A8C8E6Y0), ENSOSUG00000012282.1 (A0A8C8ED04)

Pathway: heparin biosynthesis (glycan metabolism) in Otus sunia.
